A KEGG organism pathway
Organism: Stanieria cyanosphaera (Prokaryotes > Bacteria > Cyanobacteriota > Stanieria)
Projected from a reference pathway through KEGG orthologs, so not all of it need apply to this organism.

## Reaction sequence 1
(1) Pantothenate => D-4'-Phosphopantothenate. ATP + Pantothenate <=> ADP + D-4'-Phosphopantothenate (R03018, EC 2.7.1.33). Catalysed by type III pantothenate kinase: Sta7437_0564.
(2) D-4'-Phosphopantothenate => (R)-4'-Phosphopantothenoyl-L-cysteine. CTP + D-4'-Phosphopantothenate + L-Cysteine <=> CMP + Diphosphate + (R)-4'-Phosphopantothenoyl-L-cysteine (R04231, EC 6.3.2.5). Catalysed by phosphopantothenoylcysteine decarboxylase / phosphopantothenate---cysteine ligase: Sta7437_0088.
(3) (R)-4'-Phosphopantothenoyl-L-cysteine => Pantetheine 4'-phosphate. (R)-4'-Phosphopantothenoyl-L-cysteine <=> Pantetheine 4'-phosphate + CO2 (R03269, EC 4.1.1.36). Catalysed by phosphopantothenoylcysteine decarboxylase / phosphopantothenate---cysteine ligase: Sta7437_0088.
(4) Pantetheine 4'-phosphate <=> Dephospho-CoA. ATP + Pantetheine 4'-phosphate <=> Diphosphate + Dephospho-CoA (R03035, EC 2.7.7.3). Catalysed by pantetheine-phosphate adenylyltransferase: Sta7437_3813.
(5) Dephospho-CoA => CoA. ATP + Dephospho-CoA <=> ADP + CoA (R00130, EC 2.7.1.24). Catalysed by dephospho-CoA kinase: Sta7437_1225.

## Reaction sequence 2 (genes listed for only part of it)
(1) L-Valine <=> 3-Methyl-2-oxobutanoic acid. L-Valine + 2-Oxoglutarate <=> 3-Methyl-2-oxobutanoic acid + L-Glutamate (R01214, EC 2.6.1.42). Catalysed by branched-chain amino acid aminotransferase: Sta7437_2359.
(2) 3-Methyl-2-oxobutanoic acid => 2-Dehydropantoate. 5,10-Methylenetetrahydrofolate + 3-Methyl-2-oxobutanoic acid + H2O <=> Tetrahydrofolate + 2-Dehydropantoate (R01226, EC 2.1.2.11). Catalysed by 3-methyl-2-oxobutanoate hydroxymethyltransferase: Sta7437_3803.
(3) 2-Dehydropantoate <=> (R)-Pantoate. Reaction R02472. No gene is listed for this step.
(4) New starting compound: L-Aspartate => beta-Alanine. L-Aspartate <=> beta-Alanine + CO2 (R00489, EC 4.1.1.11). Catalysed by aspartate 1-decarboxylase: Sta7437_4182.
(5) (R)-Pantoate + beta-Alanine => Pantothenate. ATP + (R)-Pantoate + beta-Alanine <=> AMP + Diphosphate + Pantothenate (R02473, EC 6.3.2.1). Catalysed by pantoate ligase / CMP/dCMP kinase: Sta7437_3589.

## Further reactions
- CoA + Apo-[acyl-carrier protein] => Acyl-carrier protein + Adenosine 3',5'-bisphosphate. CoA + Apo-[acyl-carrier protein] <=> Adenosine 3',5'-bisphosphate + Acyl-carrier protein (R01625, EC 2.7.8.7, 2.7.8.-). Catalysed by holo-[acyl-carrier protein] synthase: Sta7437_0419; 4'-phosphopantetheinyl transferase: Sta7437_4285.
- Acyl-carrier protein => Pantetheine 4'-phosphate + Apo-[acyl-carrier protein]. Acyl-carrier protein + H2O <=> Pantetheine 4'-phosphate + Apo-[acyl-carrier protein] (R01623, EC 3.1.4.14). Catalysed by acyl carrier protein phosphodiesterase: Sta7437_1582.
- Pyruvate => (S)-2-Acetolactate. (S)-2-Acetolactate + CO2 <=> 2 Pyruvate (R00226, EC 2.2.1.6). Catalysed by acetolactate synthase I/II/III large subunit: Sta7437_4288, Sta7437_0659; acetolactate synthase I/III small subunit: Sta7437_4105.
- (S)-2-Acetolactate => (R)-2,3-Dihydroxy-3-methylbutanoate. (R)-2,3-Dihydroxy-3-methylbutanoate + NADP+ <=> (S)-2-Acetolactate + NADPH + H+ (R04439, EC 1.1.1.86). Catalysed by ketol-acid reductoisomerase: Sta7437_3253.
- (R)-2,3-Dihydroxy-3-methylbutanoate => 3-Methyl-2-oxobutanoic acid. (R)-2,3-Dihydroxy-3-methylbutanoate <=> 3-Methyl-2-oxobutanoic acid + H2O (R04441, EC 4.2.1.9). Catalysed by dihydroxy-acid dehydratase: Sta7437_2560.
- Pantetheine => Pantetheine 4'-phosphate. ATP + Pantetheine <=> ADP + Pantetheine 4'-phosphate (R02971, EC 2.7.1.33). Catalysed by type III pantothenate kinase: Sta7437_0564.
- N-((R)-Pantothenoyl)-L-cysteine => (R)-4'-Phosphopantothenoyl-L-cysteine. ATP + N-((R)-Pantothenoyl)-L-cysteine <=> ADP + (R)-4'-Phosphopantothenoyl-L-cysteine (R04391, EC 2.7.1.33). Catalysed by type III pantothenate kinase: Sta7437_0564.

This pathway is Pantothenate and CoA biosynthesis - Stanieria cyanosphaera.
KEGG pathway scs00770
Class: Metabolism > Metabolism of cofactors and vitamins

## Modules complete in this genome
- Valine/isoleucine biosynthesis, pyruvate => valine / 2-oxobutanoate => isoleucine (M00019)
- Coenzyme A biosynthesis, pantothenate => CoA (M00120)
